Shigellosis - Arvicanthis niloticus (African grass rat)
KEGG pathway anu05131
Organism: Arvicanthis niloticus (African grass rat) (Eukaryotes > Animals > Mammals > Rodents)
Genes are placed on KEGG's reference pathway by orthology. The organism may not use every step.
Class: Human Diseases > Infectious disease: bacterial

Shigellosis, or bacillary dysentery, is an intestinal infection caused by Shigella, a genus of enterobacteria. Shigella are potential food-borne pathogens that are capable of colonizing the intestinal epithelium by exploiting epithelial-cell functions and circumventing the host innate immune response. During basolateral entry into the host-cell cytoplasm, Shigella deliver a subset of effectors into the host cells through the type III secretion system. The effectors induce membrane ruffling through the stimulation of the Rac1-WAVE-Arp2/3 pathway, enabling bacterial entry into the epithelial cells. During multiplication within the cells, Shigella secrete another subset of effectors. VirG induces actin polymerization at one pole of the bacteria, allowing the bacteria to spread intracellularly and to infect adjacent cells. OspF, OspG and IpaH(9.8) downregulate the production of proinflammatory cytokines such as IL-8, helping bacteria circumvent the innate immune response.

Interactions and regulation (reference wiring, genes placed by orthology):
* Key: -> activation, -| inhibition, => induced expression, =| repressed expression, --- binding, -+- dissociation, ..> indirect effect, -/- lost interaction, ... state change.
* the complex of Vcl + Tln2/Tln1 -> Actb/Actg1
* the complex of Itga5 + Itgb1 -> Src; Ptk2
* the complex of Itga5 + Itgb1 --- Actn1/Actn4; Ilk; Tln2/Tln1
* Tln2/Tln1 --- Vcl
* Ilk -> Actb/Actg1
* Actn1/Actn4 -> Actb/Actg1
* Ptk2 --- Tln2/Tln1
* Ptk2 -> Cttn/Hcls1; the complex of Bcar1 + Crk/Crkl; Pxn (phosphorylation)
* Ptk2 -> Rhoa/117715446 [RHOA] (indirect effect)
* Rhoa/117715446 [RHOA] -> Diaph1; Rock1/Rock2
* Diaph1 -> Actb/Actg1 (indirect effect)
* Rock1/Rock2 -> Myl2 group (Myl2, Myl7, Myl9, Myl10, Myl11, 117693346 [MYL12], 117693665 [MYL12], 117694454 [MYL12]) (phosphorylation)
* Myl2 group -> Actb/Actg1 (indirect effect)
* Pxn -> the complex of Bcar1 + Crk/Crkl
* Pxn -> Cdc42 (indirect effect)
* the complex of Bcar1 + Crk/Crkl -> Elmo1/Elmo2
* Cttn/Hcls1 -> Crk/Crkl; Actr2 group (Actr2, Actr3, Actr3b, Arpc5l, Arpc5, Arpc4, Arpc3, Arpc1a, Arpc1b, Arpc2)
* Actr2 group -> Actb/Actg1
* Src --- Tln2/Tln1
* Src -> Cttn/Hcls1; the complex of Bcar1 + Crk/Crkl; Pxn (phosphorylation)
* Src -> Rhoa/117715446 [RHOA] (indirect effect)
* the complex of Dock1 + Elmo1/Elmo2 -> Rac1
* Rac1 -> Wasf1/Wasf2
* Wasf1/Wasf2 -> Actr2 group
* Cdc42 --- Wasl
* Wasl -> Actr2 group
* Wasl --- Vcl
* Vcl --- Pfn2 group (Pfn2, Pfn1, Pfn3, Pfn4, 117694958 [PFN], 117702266 [PFN])
* 1-Phosphatidyl-1D-myo-inositol 5-phosphate -> Egfr
* Egfr -> Pik3cb group (Pik3cb, Pik3ca, Pik3cd, Pik3r3, Pik3r2, Pik3r1)
* Pik3cb group -> Phosphatidylinositol-3,4,5-trisphosphate
* Phosphatidylinositol-3,4,5-trisphosphate -> Cyth2 group (Cyth2, Cyth1, Cyth4, Cyth3); Akt1/Akt2/Akt3
* Cyth2 group -> Arf6
* Arf6 -> Arf1/117710975 [ARF1_2]
* Arf1/117710975 [ARF1_2] -> Wasf1/Wasf2
* Akt1/Akt2/Akt3 -> Mdm2 (phosphorylation)
* Akt1/Akt2/Akt3 -> Rps6kb1/Rps6kb2 (phosphorylation, indirect effect)
* Akt1/Akt2/Akt3 -| Foxo1 group (Foxo1, Foxo3, Foxo4, Foxo6); Gsk3a/Gsk3b (phosphorylation)
* Mdm2 -| Tp53
* Tp53 => Bcl2l1; Bcl2
* Atm -> Tp53
* Plcb4 group (Plcb4, Plcb1, Plcb2, Plcb3, Plcd1, Plcd4, Plcd3, Plce1, Plcg1, Plcg2, Plcz1) -> D-myo-Inositol 1,4,5-trisphosphate
* D-myo-Inositol 1,4,5-trisphosphate -> Itpr1/Itpr2/Itpr3
* Itpr1/Itpr2/Itpr3 -> Calcium cation
* Calcium cation -> Cast
* Cast -| the complex of Capns1 + Capn1/Capn2
* Capn1/Capn2 -| Tp53 (phosphorylation)
* Bnip3 -> Ppid/117723924 [PPID]
* the complex of Hk3 group (Hk3, Hk2, Hkdc1, Hk1) + Vdac1/117717634 [VDAC1] -| Bax (indirect effect)
* Bax -> Cycs group (Cycs, 117700217 [CYC], 117701548 [CYC], 117704117 [CYC], 117717119 [CYC]) (indirect effect)
* Il1b -> Il1r1
* Il1r1 -> Traf6 (indirect effect)
* Traf6 -> the complex of Tab1/Tab2/Tab3 + Map3k7
* the complex of Tab1/Tab2/Tab3 + Map3k7 -> Chuk/Ikbkb/117701914 [IKBKA] (phosphorylation)
* Lipopolysaccharide -> Cd14
* Cd14 -> Tlr4
* Tlr4 -> Traf6 (indirect effect)
* Casp4/143439711 [CASP4] -> Il1b (indirect effect)
* Tnf -> Tnfrsf1a
* Tnfrsf1a -> the complex of Traf2/Traf5 + Ripk1 + Tradd
* the complex of Traf2/Traf5 + Ripk1 + Tradd -> the complex of Tab1/Tab2/Tab3 + Map3k7
* Tlr5 -> Traf6 (indirect effect)
* the complex of Ube2n + Ube2v1 group (Ube2v1, Ube2v2, 117705764 [UBE2V], 117724534 [UBE2V]) -> Traf2/Traf5 (ubiquitination)
* Tnip1 -| Ikbkg
* the complex of Chuk/Ikbkb/117701914 [IKBKA] + Ikbkg phosphorylates Nfkbia/Nfkbib
* Nfkbia/Nfkbib -+- the complex of Nfkb1 + Rela
* the complex of Nfkb1 + Rela => Tnf; Tifa
* the complex of Rbx1/Cul1/Skp1 + Btrc/Fbxw11 + Ube2d3 group (Ube2d3, Ube2d4, Ube2d2, Ube2d1, 117694488 [UBE2D], 117694495 [UBE2D], 117694509 [UBE2D], 117695482 [UBE2D], 117712536 [UBE2D]) -> Nfkbia/Nfkbib (ubiquitination)
* U2af1l4/U2af1 => Ccl5; Csf2; Il1b
* Diacylglycerol -> Prkcd/Prkce/Prkcq
* Prkcd/Prkce/Prkcq -> Traf2 (indirect effect)
* Traf2 -> Ripk1
* Ripk1 -> the complex of Tab1/Tab2/Tab3 + Map3k7
* the complex of Rbck1 + Rnf31 + Sharpin -> Ripk1 (ubiquitination)
* Diacylglycerol -> the complex of Bcl10 + Malt1 (indirect effect)
* the complex of Bcl10 + Malt1 -> Traf6
* D-glycero-beta-D-manno-Heptose 1,7-bisphosphate -> Tifa (indirect effect)
* Tifa -> Traf6
* the complex of Ube2v1 group + Ube2n -> Traf6
* the complex of Nod1 + Arhgef2 -> Ripk2
* Ripk2 -> Chuk/Ikbkb/117701914 [IKBKA] (phosphorylation)
* Ripk2 -> Mapk8/Mapk9 (indirect effect)
* Ripk2 => Bcl2 (indirect effect)
* Bcl2 -| Ppid/117723924 [PPID]
* Mapk8/Mapk9 -> Jun (phosphorylation)
* Cgas -> Sting1 via Cyclic GMP-AMP
* Arf1/117710975 [ARF1_2] -> Sting1
* Sting1 -> Tbk1
* Tbk1 -> Irf3
* Irf3 => Ifnb1
* Mapk3/Mapk1 -> Rps6ka5 (phosphorylation)
* Rps6ka5 -> H3-3b group (H3-3b, H3-4, H4c2, H3-3a, 117698521 [H3], 117701974 [H3], 117704315 [H3], 117705412 [H3], 117707392 [H3], 117709564 [H3], 117713386 [H3], 117713522 [H3], 117714299 [H3], 117714300 [H3], 117714312 [H3], 117717595 [H3], 117724885 [H3]); Cbx3 (phosphorylation)
* the complex of Atg16l1 + Atg5/117701603 [ATG5] + Atg12 -> Map1lc3a/Map1lc3b/117722274 [MAP1LC]
* Myd88 -> Tbk1 (indirect effect)
* Rragb group (Rragb, Rraga, Rragc, Rragd) -> Mtor/Rptor/Akt1s1
* 1-Phosphatidyl-1D-myo-inositol 3-phosphate --- Wipi2/Wipi1
* Wipi2/Wipi1 --- Tecpr1
* Tecpr1 --- Atg5/117701603 [ATG5]
* Map1lc3a/Map1lc3b/117722274 [MAP1LC] --- Sqstm1; Calcoco2
* Calcoco2 --- Uba52 group (Uba52, Rps27a, Ubc, 117697313 [RP-S27Ae], 117705847 [RP-S27Ae], 117710746 [UBB_C], 143437814 [UBB_C], 143437815 [UBB_C], 143442559 [UBB_C]); Septin2 group (Septin2, Septin9, Septin12, Septin3, Septin6, Septin11, Septin8, Septin7, 117711146 [SEPT3_9_12])
* Sqstm1 --- Uba52 group; Septin2 group
* C3 is linked to Atg16l1 (relation type not given)
* Atg16l1 is linked to Map1lc3a/Map1lc3b/117722274 [MAP1LC] (relation type not given)
* Fnbp1/Fnbp1l -| Sqstm1; Calcoco2 (indirect effect)
* Naip -> Nlrc4
* Nlrc4 -> the complex of 117713791 [PYCARD] + Casp1/117699845 [CASP1]
* Glmn -| Nlrp3; Nlrc4
* Nlrp3 -> the complex of 117713791 [PYCARD] + Casp1/117699845 [CASP1]
* Casp1/117699845 [CASP1] -> Il1b

Genes:
* Hk3 (117713920): hexokinase-3 isoform X1 [K00844; EC 2.7.1.1]
* Hk2 (117715071): LOW QUALITY PROTEIN: hexokinase-2 [K00844; EC 2.7.1.1]
* Hkdc1 (117724458): hexokinase HKDC1 [K00844; EC 2.7.1.1]
* Hk1 (117724695): hexokinase-1 isoform X3 [K00844; EC 2.7.1.1]
* Pik3c3 (117720071): phosphatidylinositol 3-kinase catalytic subunit type 3 [K00914; EC 2.7.1.137]
* Pik3cb (117693421): phosphatidylinositol 4,5-bisphosphate 3-kinase catalytic subunit beta isoform [K00922; EC 2.7.1.153]
* Pik3ca (117706649): phosphatidylinositol 4,5-bisphosphate 3-kinase catalytic subunit alpha isoform [K00922; EC 2.7.1.153]
* Pik3cd (117708986): phosphatidylinositol 4,5-bisphosphate 3-kinase catalytic subunit delta isoform isoform X1 [K00922; EC 2.7.1.153]
* Plcg1 (117703352): 1-phosphatidylinositol 4,5-bisphosphate phosphodiesterase gamma-1 [K01116; EC 3.1.4.11]
* Capn1 (117708552): calpain-1 catalytic subunit [K01367; EC 3.4.22.52]
* 117699845: caspase-1-like [K01370; EC 3.4.22.36]
* Casp1 (143439712): caspase-1 isoform X1 [K01370; EC 3.4.22.36]
* Bax (117722249): apoptosis regulator BAX isoform X1 [K02159]
* Bcl2 (117716348): apoptosis regulator Bcl-2 isoform X1 [K02161]
* Nfkb1 (117707042): nuclear factor NF-kappa-B p105 subunit isoform X1 [K02580]
* Nfkbib (117694422): NF-kappa-B inhibitor beta isoform X1 [K02581]
* Pik3r3 (117708961): phosphatidylinositol 3-kinase regulatory subunit gamma isoform X1 [K02649]
* Pik3r2 (117721973): phosphatidylinositol 3-kinase regulatory subunit beta isoform X1 [K02649]
* Pik3r1 (117723761): phosphatidylinositol 3-kinase regulatory subunit alpha isoform X2 [K02649]
* Ripk1 (117713706): receptor-interacting serine/threonine-protein kinase 1 isoform X1 [K02861; EC 2.7.11.1]
* Uba52 (117721471): ubiquitin-ribosomal protein eL40 fusion protein [K02927]
* 117697313: ubiquitin-40S ribosomal protein S27a-like [K02977]
* 117705847: ubiquitin-40S ribosomal protein S27a-like [K02977]
* Rps27a (117712486): ubiquitin-ribosomal protein eS31 fusion protein [K02977]
* Gsk3b (117718295): glycogen synthase kinase-3 beta isoform X1 [K03083; EC 2.7.11.26]
* Skp1 (117710775): S-phase kinase-associated protein 1 [K03094]
* Tnf (117724681): tumor necrosis factor isoform X1 [K03156]
* Tnfrsf1a (117714946): tumor necrosis factor receptor superfamily member 1A [K03158]
* Tradd (117723297): tumor necrosis factor receptor type 1-associated DEATH domain protein isoform X1 [K03171]
* Traf2 (117710914): TNF receptor-associated factor 2 [K03173; EC 2.3.2.27]
* Traf6 (117703656): TNF receptor-associated factor 6 [K03175; EC 2.3.2.27]
* Cul1 (117720943): cullin-1 [K03347]
* Btrc (117705027): F-box/WD repeat-containing protein 1A isoform X5 [K03362]
* Fbxw11 (117710174): F-box/WD repeat-containing protein 11 isoform X1 [K03362]
* Capn2 (117721391): calpain-2 catalytic subunit [K03853; EC 3.4.22.53]
* Rbx1 (117719097): E3 ubiquitin-protein ligase RBX1 [K03868; EC 2.3.2.32]
* C3 (117705843): complement C3 [K03990]
* Cast (117700420): calpastatin [K04281]
* Egfr (117712744): epidermal growth factor receptor [K04361; EC 2.7.10.1]
* Mapk3 (117693439): mitogen-activated protein kinase 3 [K04371; EC 2.7.11.24]
* Mapk1 (117717711): mitogen-activated protein kinase 1 [K04371; EC 2.7.11.24]
* Il1r1 (117722628): interleukin-1 receptor type 1 [K04386]
* Cd14 (117719855): monocyte differentiation antigen CD14 [K04391]
* Rac1 (117697870): ras-related C3 botulinum toxin substrate 1 isoform X1 [K04392]
* Rac1 (143438080): ras-related C3 botulinum toxin substrate 1 isoform X1 [K04392]
* Cdc42 (117708461): cell division control protein 42 homolog isoform X1 [K04393]
* Casp4 (117699797): caspase-4 isoform X1 [K04394; EC 3.4.22.57, 3.4.22.64]
* 143439711: caspase-4-like isoform X1 [K04394; EC 3.4.22.57, 3.4.22.64]
* Tab1 (117719404): TGF-beta-activated kinase 1 and MAP3K7-binding protein 1 [K04403]
* Tab2 (117700141): TGF-beta-activated kinase 1 and MAP3K7-binding protein 2 [K04404]
* Tab2 (143440143): TAK1-binding protein 2 [K04404]
* Map3k7 (117698575): mitogen-activated protein kinase kinase kinase 7 isoform X1 [K04427; EC 2.7.11.25]
* Map3k7 (143438461): mitogen-activated protein kinase kinase kinase 7 isoform X1 [K04427; EC 2.7.11.25]
* Crk (117710148): adapter molecule crk isoform X1 [K04438]
* Crkl (117717801): crk-like protein isoform X1 [K04438]
* Mapk8 (117705037): mitogen-activated protein kinase 8 isoform X1 [K04440; EC 2.7.11.24]
* Mapk9 (117709966): mitogen-activated protein kinase 9 isoform X1 [K04440; EC 2.7.11.24]
* Mapk12 (117718601): mitogen-activated protein kinase 12 isoform X1 [K04441; EC 2.7.11.24]
* Mapk11 (117718602): mitogen-activated protein kinase 11 [K04441; EC 2.7.11.24]
* Mapk14 (117724304): mitogen-activated protein kinase 14 isoform X1 [K04441; EC 2.7.11.24]
* Mapk13 (117724423): mitogen-activated protein kinase 13 [K04441; EC 2.7.11.24]
* Rps6ka5 (117697424): ribosomal protein S6 kinase alpha-5 [K04445; EC 2.7.11.1]
* Rps6ka5 (143436871): ribosomal protein S6 kinase alpha-5 isoform X1 [K04445; EC 2.7.11.1]
* Jun (117709069): transcription factor AP-1 [K04448]
* Tp53 (117710574): cellular tumor antigen p53 [K04451]
* Akt1 (117697536): RAC-alpha serine/threonine-protein kinase isoform X1 [K04456; EC 2.7.11.1]
* Akt2 (117706636): RAC-beta serine/threonine-protein kinase isoform X1 [K04456; EC 2.7.11.1]
* Akt3 (117721481): RAC-gamma serine/threonine-protein kinase isoform X1 [K04456; EC 2.7.11.1]
* Akt1 (143436721): RAC-alpha serine/threonine-protein kinase [K04456; EC 2.7.11.1]
* 117701914: inhibitor of nuclear factor kappa-B kinase subunit alpha-like [K04467; EC 2.7.11.10]
* Chuk (117712831): inhibitor of nuclear factor kappa-B kinase subunit alpha isoform X1 [K04467; EC 2.7.11.10]
* 117715446: Ras homolog gene family, member A [K04513]
* Rhoa (117725075): transforming protein RhoA [K04513]
* Rock1 (117719597): rho-associated protein kinase 1 isoform X1 [K04514; EC 2.7.11.39]
* Il1b (117704054): interleukin-1 beta isoform X1 [K04519]
* Bcl2l1 (117703673): bcl-2-like protein 1 [K04570]
* Rps6kb1 (117710017): ribosomal protein S6 kinase beta-1 isoform X1 [K04688; EC 2.7.11.1]
* Rps6kb2 (117714029): ribosomal protein S6 kinase beta-2 isoform X1 [K04688; EC 2.7.11.1]
* Atm (117699494): serine-protein kinase ATM [K04728; EC 2.7.11.1]
* Atm (143439208): serine-protein kinase ATM isoform X1 [K04728; EC 2.7.11.1]
* Myd88 (117693388): myeloid differentiation primary response protein MyD88 [K04729]
* Nfkbia (117717335): NF-kappa-B inhibitor alpha [K04734]
* Rela (117722582): transcription factor p65 [K04735]
* Itpr1 (117714720): inositol 1,4,5-trisphosphate-gated calcium channel ITPR1 [K04958]
* Itpr2 (117714743): inositol 1,4,5-trisphosphate-gated calcium channel ITPR2 [K04959]
* Itpr3 (117724336): inositol 1,4,5-trisphosphate-gated calcium channel ITPR3 isoform X1 [K04960]
* Tbk1 (117696401): serine/threonine-protein kinase TBK1 [K05410; EC 2.7.11.10]
* Tbk1 (143436253): serine/threonine-protein kinase TBK1 [K05410; EC 2.7.11.10]
* Irf3 (117708685): interferon regulatory factor 3 isoform X1 [K05411]
* Ifnb1 (117709633): interferon beta [K05415]
* Csf2 (117711918): granulocyte-macrophage colony-stimulating factor [K05427]
* Actb (117697924): actin, cytoplasmic 1 [K05692]
* Actg1 (117710865): actin, cytoplasmic 2 [K05692]
* Actb (143438064): actin beta/gamma 1 [K05692]
* Actn1 (117697098): alpha-actinin-1 isoform X1 [K05699]
* Actn4 (117721403): alpha-actinin-4 isoform X1 [K05699]
* Actn1 (143437045): alpha-actinin-1 isoform X1 [K05699]
* Vcl (117705151): vinculin isoform X1 [K05700]
* Src (117703400): proto-oncogene tyrosine-protein kinase Src isoform X1 [K05704; EC 2.7.10.2]
* Itgb1 (117723085): integrin beta-1 [K05719]
* Ptk2 (117718495): focal adhesion kinase 1 isoform X1 [K05725; EC 2.7.10.2]
* Bcar1 (117723039): breast cancer anti-estrogen resistance protein 1 isoform X1 [K05726]
* Diaph1 (117719789): protein diaphanous homolog 1 [K05740]
* Wasf2 (117708799): wiskott-Aldrich syndrome protein family member 2 isoform X1 [K05748]
* Wasf1 (117724880): wiskott-Aldrich syndrome protein family member 1 isoform X1 [K05753]
* Arpc5l (117703049): actin-related protein 2/3 complex subunit 5-like protein [K05754]
* Arpc5 (117716311): actin-related protein 2/3 complex subunit 5 [K05754]
* Arpc4 (117714669): actin-related protein 2/3 complex subunit 4 [K05755]
* Arpc3 (117697653): actin-related protein 2/3 complex subunit 3 [K05756]
* Arpc3 (143437742): actin-related protein 2\/3 complex subunit 3 [K05756]
* Arpc1a (117697994): actin-related protein 2/3 complex subunit 1A [K05757]
* Arpc1b (117698281): actin-related protein 2/3 complex subunit 1B [K05757]
* Arpc1a (143438109): actin-related protein 2\/3 complex subunit 1A [K05757]
* Arpc1b (143438123): actin-related protein 2\/3 complex subunit 1B [K05757]
* Arpc2 (117705773): actin-related protein 2/3 complex subunit 2 [K05758]
* 117694958: profilin-1-like [K05759]
* 117702266: profilin-1 [K05759]
* Pfn2 (117707025): profilin-2 isoform X1 [K05759]
* Pfn1 (117710671): profilin-1 [K05759]
* Pfn3 (117713902): profilin-3 [K05759]
* Pfn4 (117716764): profilin-4 [K05759]
* Pxn (117697756): paxillin isoform X1 [K05760]
* Pxn (143437635): paxillin [K05760]
* Plcd1 (117693356): 1-phosphatidylinositol 4,5-bisphosphate phosphodiesterase delta-1 isoform X2 [K05857; EC 3.1.4.11]
* Plcd4 (117705062): 1-phosphatidylinositol 4,5-bisphosphate phosphodiesterase delta-4 isoform X3 [K05857; EC 3.1.4.11]
* Plcd3 (117710098): 1-phosphatidylinositol 4,5-bisphosphate phosphodiesterase delta-3 isoform X2 [K05857; EC 3.1.4.11]
* Plcb4 (117703017): 1-phosphatidylinositol 4,5-bisphosphate phosphodiesterase beta-4 isoform X8 [K05858; EC 3.1.4.11]
* Plcb1 (117703351): LOW QUALITY PROTEIN: 1-phosphatidylinositol 4,5-bisphosphate phosphodiesterase beta-1 [K05858; EC 3.1.4.11]
* Plcb2 (117703529): 1-phosphatidylinositol 4,5-bisphosphate phosphodiesterase beta-2 isoform X2 [K05858; EC 3.1.4.11]
* Plcb3 (117712005): 1-phosphatidylinositol 4,5-bisphosphate phosphodiesterase beta-3 isoform X1 [K05858; EC 3.1.4.11]
* Plcg2 (117723064): 1-phosphatidylinositol 4,5-bisphosphate phosphodiesterase gamma-2 [K05859; EC 3.1.4.11]
* Plce1 (117704993): 1-phosphatidylinositol 4,5-bisphosphate phosphodiesterase epsilon-1 isoform X3 [K05860; EC 3.1.4.11]
* Plcz1 (117715353): 1-phosphatidylinositol 4,5-bisphosphate phosphodiesterase zeta-1 isoform X1 [K05861; EC 3.1.4.11]
* Vdac1 (117711430): voltage-dependent anion-selective channel protein 1 isoform X1 [K05862]
* 117717634: LOW QUALITY PROTEIN: voltage-dependent anion-selective channel protein 1-like [K05862]
* Ppid (117707266): peptidyl-prolyl cis-trans isomerase D isoform X1 [K05864; EC 5.2.1.8]
* 117723924: peptidyl-prolyl cis-trans isomerase D-like [K05864; EC 5.2.1.8]
* Prkcd (117705965): protein kinase C delta type isoform X1 [K06068; EC 2.7.11.13]
* Cttn (117706998): src substrate cortactin isoform X1 [K06106]
* Hcls1 (117717805): hematopoietic lineage cell-specific protein [K06106]
* Cd44 (117702830): CD44 antigen isoform X1 [K06256]
* Tln2 (117699524): talin-2 [K06271]
* Tln1 (117709012): talin-1 [K06271]
* Ilk (117707752): scaffold protein ILK [K06272; EC 2.7.11.1]
* Itga5 (117718748): integrin alpha-5 [K06484]
* Mdm2 (117696339): E3 ubiquitin-protein ligase Mdm2 isoform X1 [K06643; EC 2.3.2.27]
* Mdm2 (143436221): E3 ubiquitin-protein ligase Mdm2 isoform X1 [K06643; EC 2.3.2.27]
* 117694488: ubiquitin-conjugating enzyme E2 2-like [K06689; EC 2.3.2.23]
* 117694495: ubiquitin-conjugating enzyme E2 D4-like [K06689; EC 2.3.2.23]
* 117694509: ubiquitin-conjugating enzyme E2 D2-like [K06689; EC 2.3.2.23]
* 117695482: ubiquitin-conjugating enzyme E2 D3 [K06689; EC 2.3.2.23]
* Ube2d3 (117706650): ubiquitin-conjugating enzyme E2 D3 [K06689; EC 2.3.2.23]
* 117712536: ubiquitin-conjugating enzyme E2 D2B [K06689; EC 2.3.2.23]
* Ube2d4 (117712959): ubiquitin-conjugating enzyme E2 D4 isoform X1 [K06689; EC 2.3.2.23]
* Ube2d2 (117719810): ubiquitin-conjugating enzyme E2 D2 [K06689; EC 2.3.2.23]
* Ube2d1 (117724960): ubiquitin-conjugating enzyme E2 D1 isoform X1 [K06689; EC 2.3.2.23]
* Foxo1 (117706979): forkhead box protein O1 [K07201]
* Mtor (117709409): serine/threonine-protein kinase mTOR [K07203; EC 2.7.11.1]
* Rptor (117710599): regulatory-associated protein of mTOR isoform X1 [K07204]
* Ikbkb (117721547): inhibitor of nuclear factor kappa-B kinase subunit beta isoform X3 [K07209; EC 2.7.11.10]
* Ikbkg (117695513): NF-kappa-B essential modulator isoform X1 [K07210]
* Bcl10 (117707552): B-cell CLL/lymphoma 10 [K07368]
* Malt1 (117719843): mucosa-associated lymphoid tissue lymphoma translocation protein 1 [K07369; EC 3.4.22.-]
* Arf1 (117710095): ADP-ribosylation factor 1 [K07937]
* 117710975: ADP-ribosylation factor 2 [K07937]
* Arf6 (117716950): ADP-ribosylation factor 6 [K07941]
* Pik3r4 (117693451): phosphoinositide 3-kinase regulatory subunit 4 [K08333; EC 2.7.11.1]
* Becn1 (117711312): beclin-1 isoform X1 [K08334]
* Atg12 (117719580): ubiquitin-like protein ATG12 isoform X1 [K08336]
* 117701603: autophagy protein 5-like [K08339]
* Atg5 (117724902): autophagy protein 5 isoform X1 [K08339]
* Capns1 (117718606): calpain, small subunit 1 [K08583]
* Nod1 (117720824): nucleotide-binding oligomerization domain-containing protein 1 [K08727]
* 117700217: cytochrome c [K08738]
* 117701548: cytochrome c [K08738]
* 117704117: cytochrome c [K08738]
* 117717119: cytochrome c [K08738]
* Cycs (117720836): cytochrome c [K08738]
* Ubc (117697932): polyubiquitin-C [K08770]
* 117710746: polyubiquitin-B [K08770]
* 143437814: polyubiquitin-C-like [K08770]
* 143437815: LOW QUALITY PROTEIN: polyubiquitin-B-like [K08770]
* 143442559: polyubiquitin-B-like [K08770]
* Gsk3a (117706936): glycogen synthase kinase-3 alpha [K08822; EC 2.7.11.26]
* Ripk2 (117698793): receptor-interacting serine/threonine-protein kinase 2 isoform X1 [K08846; EC 2.7.11.1]
* Ripk2 (143438503): receptor-interacting serine/threonine-protein kinase 2 isoform X1 [K08846; EC 2.7.11.1]
* Foxo3 (117724341): forkhead box protein O3 [K09408]
* Traf5 (117716371): TNF receptor-associated factor 5 [K09849]
* Tlr4 (117709586): toll-like receptor 4 isoform X1 [K10160]
* Tlr5 (117712779): toll-like receptor 5 [K10168]
* Myl2 (117698422): myosin regulatory light chain 2, ventricular/cardiac muscle isoform [K10351]
* Myl2 (143437732): myosin regulatory light chain 2 [K10351]
* Map1lc3a (117703848): microtubule-associated protein 1 light chain 3 alpha [K10435]
* 117722274: LOW QUALITY PROTEIN: microtubule-associated proteins 1A/1B light chain 3B-like [K10435]
* Map1lc3b (117723322): microtubule-associated protein 1 light chain 3 beta [K10435]
* Ube2n (143436107): ubiquitin-conjugating enzyme E2 N [K10580; EC 2.3.2.23]
* Rbck1 (117703104): ranBP-type and C3HC4-type zinc finger-containing protein 1 isoform X7 [K10630; EC 2.3.2.31]
* Ube2v1 (117702780): ubiquitin-conjugating enzyme E2 variant [K10704]
* 117705764: ubiquitin-conjugating enzyme E2 variant [K10704]
* Ube2v2 (117718152): ubiquitin-conjugating enzyme E2 variant [K10704]
* 117724534: ubiquitin-conjugating enzyme E2 variant [K10704]
* 117698521: histone H3.3A-like [K11253]
* 117701974: histone H3-like centromeric protein CSE4 [K11253]
* 117704315: histone H3.3A-like [K11253]
* 117705412: histone H3.3A-like [K11253]
* 117707392: uncharacterized protein LOC117707392 [K11253]
* 117709564: histone H3.3A-like [K11253]
* H3-3b (117709992): histone H3.3A [K11253]
* H3-4 (117710597): histone H3.1 [K11253]
* 117713386: histone H3-like centromeric protein CSE4 [K11253]
* 117713522: histone H3.1 [K11253]
* 117714299: histone H3 [K11253]
* 117714300: histone H3 [K11253]
* 117714312: histone H3 [K11253]
* H4c2 (117714314): uncharacterized protein LOC117714314 [K11253]
* 117717595: histone H3.3A-like [K11253]
* H3-3a (117721411): histone H3.3A [K11253]
* 117724885: histone H3.3A-like [K11253]
* Cbx3 (117720745): chromobox protein 3 [K11586]
* Rnf31 (117705286): E3 ubiquitin-protein ligase RNF31 isoform X1 [K11974; EC 2.3.2.31]
* Foxo4 (117695282): forkhead box protein O4 [K12358]
* Elmo1 (117713839): engulfment and cell motility protein 1 [K12366]
* Ccl5 (117711280): C-C motif chemokine 5 [K12499]
* Sting1 (117719568): stimulator of interferon genes protein [K12654]
* Myl7 (117712921): myosin regulatory light chain 2, atrial isoform [K12754]
* Myl9 (117704222): myosin regulatory light polypeptide 9 [K12755]
* Myl10 (117697972): myosin regulatory light chain 10 [K12756]
* Myl10 (143437476): myosin regulatory light chain 10 [K12756]
* 117693346: myosin regulatory light chain RLC-A [K12757]
* 117693665: myosin regulatory light chain 12B [K12757]
* 117694454: myosin regulatory light chain 12B-like [K12757]
* Myl11 (117713976): myosin regulatory light chain 2, skeletal muscle isoform [K12758]
* Arhgef2 (117706621): rho guanine nucleotide exchange factor 2 isoform X1 [K12791]
* Tab3 (117694849): TGF-beta-activated kinase 1 and MAP3K7-binding protein 3 [K12793]
* 117713791: apoptosis-associated speck-like protein containing a CARD [K12799]
* Nlrp3 (117711104): NACHT, LRR and PYD domains-containing protein 3 isoform X1 [K12800]
* Nlrc4 (117717027): NLR family CARD domain-containing protein 4 [K12805]
* Naip (143440456): baculoviral IAP repeat-containing protein 1 [K12807]
* U2af1l4 (117722755): splicing factor U2AF 35 kDa subunit [K12836]
* U2af1 (117724525): splicing factor U2AF 35 kDa subunit [K12836]
* Dock1 (117703414): dedicator of cytokinesis protein 1 isoform X1 [K13708]
* Sqstm1 (117710045): sequestosome-1 isoform X1 [K14381]
* Bnip3 (117717038): BCL2\/adenovirus E1B 19 kDa protein-interacting protein 3 [K15464]
* Akt1s1 (117703636): proline-rich AKT1 substrate 1 isoform X1 [K16184]
* Rragb (117695306): Ras-related GTP-binding protein A/B [K16185]
* Rraga (117709536): Ras-related GTP-binding protein A/B [K16185]
* Rragc (117709162): Ras-related GTP-binding protein C/D [K16186]
* Rragd (143438449): Ras-related GTP-binding protein C/D [K16186]
* Septin9 (117710539): septin-9 isoform X1 [K16938]
* Septin12 (117711107): septin-12 isoform X1 [K16938]
* 117711146: septin-12 isoform X1 [K16938]
* Septin3 (117718758): neuronal-specific septin-3 isoform X1 [K16938]
* Septin6 (117694369): septin-6 isoform X1 [K16939]
* Septin11 (117699721): septin-11 isoform X1 [K16939]
* Septin8 (117711757): septin-8 isoform X1 [K16939]
* Septin2 (117722319): septin-2 [K16942]
* Septin7 (117713621): septin-7 [K16944]
* Actr2 (117712651): actin-related protein 2 isoform X1 [K17260]
* Rock2 (117716790): rho-associated protein kinase 2 [K17388; EC 2.7.11.39]
* Cgas (117693634): cyclic GMP-AMP synthase [K17834; EC 2.7.7.86]
* Foxo6 (117708935): forkhead box protein O6 [K17847]
* Atg14 (117705923): beclin 1-associated autophagy-related key regulator [K17889]
* Atg16l1 (117722237): autophagy-related protein 16-1 isoform X1 [K17890]
* Wipi2 (117697865): WD repeat domain phosphoinositide-interacting protein 2 isoform X1 [K17908]
* Wipi1 (117710623): WD repeat domain phosphoinositide-interacting protein 1 [K17908]
* Wipi2 (143438058): WD repeat domain phosphoinositide-interacting protein 2 [K17908]
* Tecpr1 (117697707): tectonin beta-propeller repeat-containing protein 1 isoform X1 [K17988]
* Tecpr1 (143438097): tectonin beta-propeller repeat-containing protein 1 isoform X1 [K17988]
* Prkce (117717018): protein kinase C epsilon type [K18050; EC 2.7.11.13]
* Prkcq (117714103): protein kinase C theta type [K18052; EC 2.7.11.13]
* Cyth2 (117706693): cytohesin-2 isoform X1 [K18441]
* Cyth1 (117710707): cytohesin-1 isoform X1 [K18441]
* Cyth4 (117718727): cytohesin-4 isoform X1 [K18441]
* Cyth3 (143438082): cytohesin-3 [K18441]
* Actr3 (117716097): actin-related protein 3 [K18584]
* Actr3b (117720567): actin-related protein 3B isoform X1 [K18584]
* Elmo2 (117703472): engulfment and cell motility protein 2 [K18985]
* Fnbp1 (117702873): formin-binding protein 1 isoform X5 [K20121]
* Fnbp1l (117707055): formin-binding protein 1-like isoform X3 [K20121]
* Sharpin (117718674): sharpin [K20894]
* Calcoco2 (117711384): calcium-binding and coiled-coil domain-containing protein 2 isoform X2 [K21348]
* Glmn (117712597): glomulin isoform X1 [K23345]
* Wasl (117720520): actin nucleation-promoting factor WASL isoform X1 [K23612]
* Tifa (117707108): TRAF-interacting protein with FHA domain-containing protein A [K23826]
* Tnip1 (117711037): TNFAIP3-interacting protein 1 [K23829]
